MapMan bin: Cell cycle organisation > cytokinesis > cell-plate formation > phragmoplastin-interacting factor (PHIP1)
Species: Oryza sativa ssp. indica
Database: MapMan bin assignment (PLAZA 5.0)
Identifier: 13.4.2.7
Parent bin: Cell cycle organisation > cytokinesis > cell-plate formation

Genes assigned to this bin (2):
- OsR498G0305147700.01
- OsR498G0509600600.01
